Glycerol degradation via glycerol kinase pathway in Deinococcus geothermalis DSM 11300

Class: Polyol metabolism. Proteins placed by automatic annotation (unreviewed entries).

Sub-pathway: sn-glycerol 3-phosphate from glycerol
Step 1 of 1: glycerol kinase (EC 2.7.1.30). Genes: glpK (Dgeo_2522, Q1J3H8)
  glycerol + ATP = sn-glycerol 3-phosphate + ADP + H(+) [RHEA:21644]
